Organism: Dermacoccus nishinomiyaensis M25, genome GCF_000725405.1 (Actinomycetota); 5 of 11 orthologous groups of one pathway present.

- ThiC, 4-amino-2-methyl-5-hydroxymethylpyrimidine (HMP) synthase ThiC (COG0422; EC 4.1.99.17): HX89_RS07150 (WP_038570895.1, 621 aa)
  5-amino-1-(5-phospho-beta-D-ribosyl)imidazole + S-adenosyl-L-methionine = 4-amino-2-methyl-5-(phosphooxymethyl)pyrimidine + CO + 5'-deoxyadenosine + formate + L-methionine + 3 H(+)
- ThiD, Hydroxymethylpyrimidine/phosphomethylpyrimidine kinase (COG0351; EC 2.7.1.49;EC 2.7.4.7): HX89_RS13325 (WP_038569820.1, 272 aa)
  4-amino-5-hydroxymethyl-2-methylpyrimidine + ATP = 4-amino-2-methyl-5-(phosphooxymethyl)pyrimidine + ADP + H(+); 4-amino-2-methyl-5-(phosphooxymethyl)pyrimidine + ATP = 4-amino-2-methyl-5-(diphosphooxymethyl)pyrimidine + ADP
- ThiE, Thiamine monophosphate synthase (COG0352; EC 2.5.1.3): HX89_RS14845 (WP_051806279.1, 304 aa)
  (1) 2-[(2R,5Z)-2-carboxy-4-methylthiazol-5(2H)-ylidene]ethyl phosphate + 4-amino-2-methyl-5-(diphosphooxymethyl)pyrimidine + 2 H(+) = thiamine phosphate + CO2 + diphosphate. (2) 2-(2-carboxy-4-methylthiazol-5-yl)ethyl phosphate + 4-amino-2-methyl-5-(diphosphooxymethyl)pyrimidine + 2 H(+) = thiamine phosphate + CO2 + diphosphate. (3) 4-methyl-5-(2-phosphooxyethyl)-thiazole + 4-amino-2-methyl-5-(diphosphooxymethyl)pyrimidine + H(+) = thiamine phosphate + diphosphate
- ThiL, Thiamine monophosphate kinase (COG0611; EC 2.7.4.16): HX89_RS09525 (WP_167539847.1, 418 aa)
  thiamine phosphate + ATP = thiamine diphosphate + ADP
- ThiM, Hydroxyethylthiazole kinase (COG2145; EC 2.7.1.50): HX89_RS13335 (WP_081873765.1, 320 aa)
  5-(2-hydroxyethyl)-4-methylthiazole + ATP = 4-methyl-5-(2-phosphooxyethyl)-thiazole + ADP + H(+)
Not found in this genome: ThiS (COG2104), ThiI (COG0301), ThiG (COG2022), ThiH (COG1060), ThiN (COG1564), ThiR (COG1992)

Pathway or system: Thiamine biosynthesis.
